Clusters of the STRING functional association network
Organism: Arachis hypogaea

Mixed, incl. Detection of bacterium, and MAP kinase kinase kinase activity: Ahy_B10g100609, Ahy_B10g103554, Ahy_B03g062093, Ahy_B03g062156, Ahy_B03g062200, Ahy_A10g050779, Ahy_A10g051214, Ahy_A09g042491, Ahy_A09g042911, Ahy_A07g033616, Ahy_A04g020714, Ahy_A03g010448, Ahy_A03g010427, Ahy_A03g010495, Ahy_A03g012271, Ahy_A01g002344
Mixed, incl. Myb/SANT-like domain, and Protein of unknown function (DUF295): A0A444WSA8, Ahy_B09g095549, Ahy_B09g095550, Ahy_B06g080331, Ahy_B06g080462, Ahy_B06g082008, Ahy_B05g073904, Ahy_B05g073960, Ahy_B03g064125, Ahy_B01g052361, Ahy_B01g055175, Ahy_B01g057150, Ahy_A10g050143, Ahy_A09g044851, Ahy_A08g037812, Ahy_A05g023965, Ahy_A04g018743, Ahy_A03g010567, Ahy_A03g013031, Ahy_A03g014935, Ahy_A02g005098
Mixed, incl. Protein of unknown function (DUF295), and Myb/SANT-like domain: Ahy_B09g095549, Ahy_B09g095550, Ahy_B06g080331, Ahy_B06g080462, Ahy_B06g082008, Ahy_B05g073904, Ahy_B03g064125, Ahy_B01g052361, Ahy_B01g055175, Ahy_B01g057150, Ahy_A10g050143, Ahy_A09g044851, Ahy_A04g018743, Ahy_A03g010567, Ahy_A03g013031, Ahy_A02g005098
Mixed, incl. Protein of unknown function (DUF295), and Quinoprotein amine dehydrogenase, beta chain-like: Ahy_B09g095549, Ahy_B09g095550, Ahy_B06g080331, Ahy_B06g080462, Ahy_B06g082008, Ahy_B05g073904, Ahy_B01g052361, Ahy_B01g055175, Ahy_B01g057150, Ahy_A10g050143, Ahy_A02g005098
Mixed, incl. Protein of unknown function (DUF295), and F-box domain: Ahy_B09g095549, Ahy_B06g080331, Ahy_B06g080462, Ahy_B01g055175, Ahy_B01g057150, Ahy_A02g005098
Mixed, incl. Detection of bacterium, and MAP kinase kinase kinase activity: Ahy_B10g103554, Ahy_B03g062093, Ahy_B03g062200, Ahy_A10g050779, Ahy_A10g051214, Ahy_A09g042911, Ahy_A07g033616, Ahy_A04g020714, Ahy_A03g010427, Ahy_A01g002344
Mixed, incl. Detection of bacterium, and MAP kinase kinase kinase activity: Ahy_B03g062093, Ahy_A10g050779, Ahy_A09g042911, Ahy_A07g033616, Ahy_A01g002344
Mixed, incl. Oleosin, and Terpene cyclases, class 1, plant: A0A444WP72, A0A444WPP7, Ahy_B10g101221, Ahy_B10g105940, Ahy_B08g088999, Ahy_B08g091264, Ahy_B08g092643, Ahy_B08g093092, Ahy_B08g093070, Ahy_B08g093089, Ahy_B07g088538, Ahy_B06g084986, Ahy_B06g085603, Ahy_B06g086101, Ahy_B05g074500, Ahy_B05g076831, Ahy_B05g078251, Ahy_B05g079762, Ahy_B04g070065, Ahy_B04g070067, Ahy_B04g070062, Ahy_B03g062341, Ahy_B03g062718, Ahy_B03g063358, Ahy_B03g064200, Ahy_B03g068660, Ahy_B01g051742, Ahy_B01g051907, Ahy_B01g055192, Ahy_A10g049927, Ahy_A10g050844, Ahy_A10g051079, Ahy_A09g046750, Ahy_A08g037514, Ahy_A08g038593, Ahy_A08g038688, Ahy_A08g040060, Ahy_A08g040053, Ahy_A08g040069, Ahy_A07g033289, Ahy_A07g033356, Ahy_A07g036911, Ahy_A06g026959, Ahy_A06g029721, Ahy_A06g030469, Ahy_A05g025363, Ahy_A04g018043, Ahy_A04g020170, Ahy_A03g011044, Ahy_A03g011849, Ahy_A03g012660, Ahy_A03g015925, Ahy_A03g016071, Ahy_A01g001362, Ahy_A01g001806, Ahy_A01g004361, Ahy_A06g029932, Ahy_A05g023475
Mixed, incl. Oleosin, and Terpene cyclases, class 1, plant: A0A444WPP7, Ahy_B10g101221, Ahy_B10g105940, Ahy_B08g088999, Ahy_B08g091264, Ahy_B08g092643, Ahy_B08g093070, Ahy_B08g093089, Ahy_B07g088538, Ahy_B06g084986, Ahy_B06g085603, Ahy_B06g086101, Ahy_B05g074500, Ahy_B05g076831, Ahy_B05g078251, Ahy_B05g079762, Ahy_B04g070065, Ahy_B03g062341, Ahy_B03g062718, Ahy_B03g063358, Ahy_B03g064200, Ahy_B03g068660, Ahy_B01g051742, Ahy_B01g051907, Ahy_B01g055192, Ahy_A10g049927, Ahy_A10g050844, Ahy_A10g051079, Ahy_A09g046750, Ahy_A08g037514, Ahy_A08g038593, Ahy_A08g038688, Ahy_A08g040060, Ahy_A08g040053, Ahy_A08g040069, Ahy_A07g033289, Ahy_A06g026959, Ahy_A06g029721, Ahy_A06g030469, Ahy_A05g025363, Ahy_A04g018043, Ahy_A04g020170, Ahy_A03g011044, Ahy_A03g011849, Ahy_A03g012660, Ahy_A03g015925, Ahy_A03g016071, Ahy_A01g001362, Ahy_A01g001806, Ahy_A01g004361, Ahy_A06g029932, Ahy_A05g023475
Mixed, incl. Oleosin, and Terpene cyclases, class 1, plant: Ahy_B10g101221, Ahy_B08g091264, Ahy_B08g092643, Ahy_B08g093070, Ahy_B08g093089, Ahy_B06g084986, Ahy_B06g085603, Ahy_B06g086101, Ahy_B05g076831, Ahy_B05g078251, Ahy_B05g079762, Ahy_B03g062341, Ahy_B03g062718, Ahy_B03g063358, Ahy_B03g064200, Ahy_B01g051742, Ahy_B01g051907, Ahy_B01g055192, Ahy_A10g049927, Ahy_A10g050844, Ahy_A10g051079, Ahy_A09g046750, Ahy_A08g037514, Ahy_A08g038688, Ahy_A08g040060, Ahy_A08g040053, Ahy_A08g040069, Ahy_A07g033289, Ahy_A06g030469, Ahy_A05g025363, Ahy_A04g018043, Ahy_A04g020170, Ahy_A03g011044, Ahy_A03g011849, Ahy_A03g012660, Ahy_A03g015925, Ahy_A01g001362, Ahy_A01g001806, Ahy_A01g004361, Ahy_A06g029932, Ahy_A05g023475
Mixed, incl. Oleosin, and Terpene cyclases, class 1, plant: Ahy_B10g101221, Ahy_B08g091264, Ahy_B08g092643, Ahy_B08g093070, Ahy_B08g093089, Ahy_B06g084986, Ahy_B06g086101, Ahy_B05g076831, Ahy_B05g078251, Ahy_B05g079762, Ahy_B03g062718, Ahy_B03g063358, Ahy_B03g064200, Ahy_B01g051742, Ahy_B01g051907, Ahy_B01g055192, Ahy_A10g049927, Ahy_A10g050844, Ahy_A10g051079, Ahy_A09g046750, Ahy_A08g037514, Ahy_A08g040060, Ahy_A08g040053, Ahy_A08g040069, Ahy_A07g033289, Ahy_A06g030469, Ahy_A05g025363, Ahy_A04g018043, Ahy_A04g020170, Ahy_A03g011044, Ahy_A03g012660, Ahy_A03g015925, Ahy_A01g001362, Ahy_A01g004361, Ahy_A06g029932, Ahy_A05g023475
Mixed, incl. Oleosin, and Terpene cyclases, class 1, plant: Ahy_B08g091264, Ahy_B08g092643, Ahy_B08g093070, Ahy_B08g093089, Ahy_B06g084986, Ahy_B06g086101, Ahy_B05g078251, Ahy_B05g079762, Ahy_B03g062718, Ahy_B03g063358, Ahy_B03g064200, Ahy_B01g051742, Ahy_B01g051907, Ahy_B01g055192, Ahy_A10g049927, Ahy_A10g050844, Ahy_A10g051079, Ahy_A09g046750, Ahy_A08g037514, Ahy_A08g040060, Ahy_A08g040053, Ahy_A08g040069, Ahy_A07g033289, Ahy_A06g030469, Ahy_A05g025363, Ahy_A04g018043, Ahy_A04g020170, Ahy_A03g012660, Ahy_A01g001362, Ahy_A01g004361, Ahy_A06g029932
Mostly uncharacterized, incl. Seed oilbody biogenesis, and Protein of unknown function DUF2921: Ahy_B08g091264, Ahy_B08g092643, Ahy_B08g093089, Ahy_B06g084986, Ahy_B06g086101, Ahy_B05g078251, Ahy_B05g079762, Ahy_B03g063358, Ahy_B03g064200, Ahy_B01g051742, Ahy_B01g051907, Ahy_B01g055192, Ahy_A10g049927, Ahy_A10g051079, Ahy_A09g046750, Ahy_A08g037514, Ahy_A08g040060, Ahy_A08g040053, Ahy_A05g025363, Ahy_A04g018043, Ahy_A04g020170, Ahy_A03g012660, Ahy_A01g001362, Ahy_A01g004361, Ahy_A06g029932
Mixed, incl. Seed oilbody biogenesis, and Pathogenesis-related protein Bet v I family: Ahy_B08g091264, Ahy_B08g093089, Ahy_B06g084986, Ahy_B06g086101, Ahy_B05g078251, Ahy_B05g079762, Ahy_B03g063358, Ahy_B03g064200, Ahy_B01g051742, Ahy_B01g051907, Ahy_B01g055192, Ahy_A10g049927, Ahy_A10g051079, Ahy_A09g046750, Ahy_A08g037514, Ahy_A08g040060, Ahy_A05g025363, Ahy_A04g018043, Ahy_A04g020170, Ahy_A06g029932
Mostly uncharacterized, incl. Seed oilbody biogenesis, and Potassium channel tetramerisation-type BTB domain: Ahy_B08g091264, Ahy_B08g093089, Ahy_B06g084986, Ahy_B05g078251, Ahy_B05g079762, Ahy_B03g063358, Ahy_B03g064200, Ahy_B01g051907, Ahy_B01g055192, Ahy_A10g049927, Ahy_A08g037514
Mixed, incl. Rust resistance kinase Lr10, and Transcription factor bHLH95-like, basic helix-loop-helix domain: Ahy_B08g091264, Ahy_B05g079762, Ahy_B01g051907, Ahy_A10g049927, Ahy_A08g037514
Mixed, incl. Response to salt, and Terpene cyclases, class 1, plant: Ahy_B06g086101, Ahy_B01g051742, Ahy_A08g040060, Ahy_A04g018043, Ahy_A04g020170
Mixed, incl. Protein of unknown function DUF2921, and Potassium channel tetramerisation-type BTB domain: Ahy_B08g092643, Ahy_A08g040053, Ahy_A03g012660, Ahy_A01g001362, Ahy_A01g004361
Mixed, incl. Lipid droplet, and Polyketide cyclase / dehydrase and lipid transport: Ahy_B10g101221, Ahy_B05g076831, Ahy_A03g011044, Ahy_A03g015925, Ahy_A05g023475
Mixed, incl. Maltose transport, and Water Stress and Hypersensitive response: A0A444WPP7, Ahy_B10g105940, Ahy_B07g088538, Ahy_B03g068660, Ahy_A08g038593, Ahy_A06g029721, Ahy_A03g016071
Mixed, incl. Terpene cyclase-like 1, C-terminal domain, and Protein of unknown function DUF1685: A0A444WNG2, Ahy_B10g100497, Ahy_B10g100583, Ahy_B10g100653, Ahy_B10g100880, Ahy_B10g100878, Ahy_B10g100884, Ahy_B10g100883, Ahy_B10g100876, Ahy_B10g100885, Ahy_B10g102111, Ahy_B09g095627, Ahy_B09g098523, Ahy_B08g093067, Ahy_B08g093101, Ahy_B08g093063, Ahy_B08g093112, Ahy_B08g093069, Ahy_B08g093091, Ahy_B08g093093, Ahy_B08g093117, Ahy_B06g085172, Ahy_B05g074462, Ahy_B05g078530, Ahy_B04g069342, Ahy_B03g061860, Ahy_B01g051552, Ahy_A10g050179, Ahy_A10g050964, Ahy_A10g050957, Ahy_A10g050965, Ahy_A10g051298, Ahy_A08g040045, Ahy_A08g040051, Ahy_A08g040817, Ahy_A07g034255, Ahy_A04g017481, Ahy_A03g011736, Ahy_A03g014255, Ahy_A02g005794, Ahy_A02g009640, Ahy_A01g004192
Terpene cyclase-like 1, C-terminal domain, and F-box associated domain, type 3: Ahy_B10g100653, Ahy_B10g100880, Ahy_B10g100878, Ahy_B10g100884, Ahy_B10g100883, Ahy_B10g100876, Ahy_B10g100885, Ahy_B09g095627, Ahy_B09g098523, Ahy_B08g093067, Ahy_B08g093101, Ahy_B08g093063, Ahy_B08g093069, Ahy_B08g093091, Ahy_B08g093093, Ahy_B08g093117, Ahy_B04g069342, Ahy_B03g061860, Ahy_B01g051552, Ahy_A10g050964, Ahy_A10g050957, Ahy_A10g050965, Ahy_A08g040045, Ahy_A08g040051, Ahy_A04g017481, Ahy_A03g011736, Ahy_A03g014255, Ahy_A02g005794, Ahy_A02g009640, Ahy_A01g004192
Mixed, incl. Terpene cyclase-like 1, C-terminal domain, and Protein of unknown function DUF1635: Ahy_B10g100653, Ahy_B10g100880, Ahy_B10g100878, Ahy_B10g100884, Ahy_B10g100883, Ahy_B09g095627, Ahy_B09g098523, Ahy_B08g093101, Ahy_B08g093063, Ahy_B08g093069, Ahy_B08g093091, Ahy_B04g069342, Ahy_B03g061860, Ahy_A10g050964, Ahy_A10g050965, Ahy_A08g040051, Ahy_A04g017481, Ahy_A03g011736, Ahy_A03g014255, Ahy_A02g005794, Ahy_A02g009640, Ahy_A01g004192
Mixed, incl. Terpene cyclase-like 1, C-terminal domain, and Protein of unknown function DUF1635: Ahy_B10g100653, Ahy_B10g100880, Ahy_B10g100878, Ahy_B10g100884, Ahy_B10g100883, Ahy_B09g095627, Ahy_B09g098523, Ahy_B08g093063, Ahy_B08g093069, Ahy_B08g093091, Ahy_B04g069342, Ahy_B03g061860, Ahy_A04g017481, Ahy_A03g011736, Ahy_A02g005794, Ahy_A02g009640
Terpene synthase, N-terminal domain: Ahy_B10g100880, Ahy_B10g100878, Ahy_B10g100884, Ahy_B08g093063, Ahy_B08g093091, Ahy_A04g017481, Ahy_A02g005794
Protein of unknown function DUF1635, and F-box associated domain: Ahy_B10g100653, Ahy_B09g095627, Ahy_B09g098523, Ahy_B03g061860, Ahy_A02g009640
Terpene synthase activity: Ahy_B10g100876, Ahy_B10g100885, Ahy_B08g093067, Ahy_B08g093093, Ahy_B08g093117, Ahy_A10g050957
Mixed, incl. Protein of unknown function DUF1685, and Remorin, C-terminal: A0A444WNG2, Ahy_B10g100497, Ahy_B10g100583, Ahy_B10g102111, Ahy_B08g093112, Ahy_B05g074462, Ahy_A10g051298, Ahy_A08g040817
Mixed, incl. Sesquiterpene synthase activity, and Terpene cyclases, class 1, plant: Ahy_B10g104784, Ahy_B09g098516, Ahy_B08g091219, Ahy_B03g063943, Ahy_B03g066768, Ahy_B01g054716, Ahy_A08g039677, Ahy_A07g036909, Ahy_A05g025757, Ahy_A04g017550, Ahy_A03g010675, Ahy_A03g015193
Mixed, incl. Lipid droplet, and Plantacyanin: Ahy_B10g104784, Ahy_B03g063943, Ahy_B01g054716, Ahy_A08g039677, Ahy_A04g017550, Ahy_A03g010675
Mixed, incl. F-box associated domain, and Uncharacterized protein At1g76660-like: Ahy_B10g105605, Ahy_B10g105966, Ahy_B10g106168, Ahy_B09g094867, Ahy_B09g094923, Ahy_B09g094878, Ahy_B09g095097, Ahy_B09g095632, Ahy_B09g095612, Ahy_B09g099637, Ahy_B09g099635, Ahy_B09g100260, Ahy_B08g089617, Ahy_B08g089653, Ahy_B08g093709, Ahy_B07g088398, Ahy_B06g085170, Ahy_B06g085342, Ahy_B05g073941, Ahy_B05g074350, Ahy_B05g079555, Ahy_B02g057718, Ahy_B02g060514, Ahy_B02g060882, Ahy_B01g055978, Ahy_B01g056116, Ahy_A10g046887, Ahy_A10g047105, Ahy_A10g047580, Ahy_A09g041658, Ahy_A09g042087, Ahy_A09g042387, Ahy_A09g042505, Ahy_A09g042776, Ahy_A09g045789, Ahy_A08g039970, Ahy_A08g040419, Ahy_A07g031754, Ahy_A07g031756, Ahy_A07g032581, Ahy_A07g033783, Ahy_A06g025853, Ahy_A05g024868, Ahy_A04g017303, Ahy_A04g017304, Ahy_A04g017320, Ahy_A04g017496, Ahy_A03g010215, Ahy_A03g010606, Ahy_A03g016787, Ahy_A01g000782, Ahy_A01g004128, LEA4-1
Mixed, incl. Uncharacterized protein At1g76660-like, and F-box associated domain: Ahy_B10g105605, Ahy_B10g105966, Ahy_B09g094923, Ahy_B09g094878, Ahy_B09g095097, Ahy_B09g095612, Ahy_B09g099637, Ahy_B09g099635, Ahy_B09g100260, Ahy_B08g089617, Ahy_B07g088398, Ahy_B06g085342, Ahy_B05g073941, Ahy_B05g079555, Ahy_B02g057718, Ahy_B02g060882, Ahy_B01g055978, Ahy_B01g056116, Ahy_A10g046887, Ahy_A10g047580, Ahy_A09g041658, Ahy_A09g042387, Ahy_A09g042505, Ahy_A09g042776, Ahy_A08g039970, Ahy_A07g033783, Ahy_A06g025853, Ahy_A05g024868, Ahy_A04g017303, Ahy_A04g017304, Ahy_A04g017496, Ahy_A03g010215, Ahy_A03g010606, Ahy_A03g016787, Ahy_A01g000782
Mixed, incl. Uncharacterized protein At1g76660-like, and F-box associated domain: Ahy_B10g105605, Ahy_B09g094878, Ahy_B09g095097, Ahy_B09g095612, Ahy_B09g099637, Ahy_B09g099635, Ahy_B09g100260, Ahy_B08g089617, Ahy_B07g088398, Ahy_B06g085342, Ahy_B05g073941, Ahy_B05g079555, Ahy_B02g057718, Ahy_B02g060882, Ahy_B01g055978, Ahy_B01g056116, Ahy_A10g047580, Ahy_A09g041658, Ahy_A09g042387, Ahy_A09g042505, Ahy_A09g042776, Ahy_A07g033783, Ahy_A06g025853, Ahy_A04g017303, Ahy_A04g017304, Ahy_A04g017496, Ahy_A03g010215, Ahy_A03g016787, Ahy_A01g000782
Mostly uncharacterized, incl. Uncharacterized protein At1g76660-like, and Protein of unknown function DUF1635: Ahy_B10g105605, Ahy_B09g094878, Ahy_B09g095097, Ahy_B09g099637, Ahy_B09g100260, Ahy_B07g088398, Ahy_B05g073941, Ahy_B05g079555, Ahy_B02g060882, Ahy_B01g056116, Ahy_A10g047580, Ahy_A09g042387, Ahy_A09g042776, Ahy_A07g033783, Ahy_A06g025853, Ahy_A04g017304, Ahy_A04g017496, Ahy_A03g010215
Mixed, incl. Uncharacterized protein At1g76660-like, and Protein of unknown function DUF1635: Ahy_B10g105605, Ahy_B09g099637, Ahy_B09g100260, Ahy_B07g088398, Ahy_B05g073941, Ahy_B05g079555, Ahy_B02g060882, Ahy_B01g056116, Ahy_A09g042387, Ahy_A09g042776, Ahy_A06g025853, Ahy_A04g017304, Ahy_A03g010215
Mixed, incl. Uncharacterized protein At1g76660-like, and Protein of unknown function DUF1635: Ahy_B09g100260, Ahy_B02g060882, Ahy_A09g042387, Ahy_A09g042776, Ahy_A03g010215
Mixed, incl. Uncharacterized protein At1g76660-like, and Protein of unknown function DUF1191: Ahy_B07g088398, Ahy_B05g073941, Ahy_B05g079555, Ahy_B01g056116, Ahy_A06g025853
Mixed, incl. F-box associated domain, type 3, and F-box associated: Ahy_B09g095612, Ahy_B08g089617, Ahy_B06g085342, Ahy_B01g055978, Ahy_A04g017303, Ahy_A01g000782
Mixed, incl. Protein of unknown function DUF1685, and Embryonic morphogenesis: Ahy_B10g105966, Ahy_B09g094923, Ahy_A10g046887, Ahy_A08g039970, Ahy_A05g024868, Ahy_A03g010606
Mixed, incl. Bet v I/Major latex protein, and Uncharacterized protein Os04g0629400-like: Ahy_B10g106168, Ahy_B09g094867, Ahy_B09g095632, Ahy_B08g089653, Ahy_B08g093709, Ahy_B06g085170, Ahy_B05g074350, Ahy_B02g060514, Ahy_A10g047105, Ahy_A09g042087, Ahy_A09g045789, Ahy_A08g040419, Ahy_A07g031754, Ahy_A07g031756, Ahy_A07g032581, Ahy_A04g017320, Ahy_A01g004128, LEA4-1
